Protein processing in endoplasmic reticulum - Faecalibacterium duncaniae A2165
KEGG pathway fpra04141
Organism: Faecalibacterium duncaniae A2165 (Prokaryotes > Bacteria > Clostridia > Faecalibacterium)
The steps and any description are KEGG's general ones. This genome's genes are matched to them by orthology.
Class: Genetic Information Processing > Folding, sorting and degradation

The endoplasmic reticulum (ER) is a subcellular organelle where proteins are folded with the help of lumenal chaperones. Newly synthesized peptides enter the ER via the sec61 pore and are glycosylated. Correctly folded proteins are packaged into transport vesicles that shuttle them to the Golgi complex. Misfolded proteins are retained within the ER lumen in complex with molecular chaperones. Proteins that are terminally misfolded bind to BiP and are directed toward degradation through the proteasome in a process called ER-associated degradation (ERAD). Accumulation of misfolded proteins in the ER causes ER stress and activates a signaling pathway called the unfolded protein response (UPR). In certain severe situations, however, the protective mechanisms activated by the UPR are not sufficient to restore normal ER function and cells die by apoptosis.

Genes
  CG447_14020: molecular chaperone HtpG [K04079]
  CG447_02825: Hsp20/alpha crystallin family protein [K13993]
  CG447_03360: Hsp20/alpha crystallin family protein [K13993]
